Path2Models BMID000000142142: Arginine and proline metabolism
Organism: Polaribacter sp. MED152
31 reactions and 20 genes.
The model assigns no subsystems; reactions are grouped by the KEGG pathway of their KEGG reaction, so a group may be only a fragment of its pathway. Arrows are two-way because the pipeline did not curate directions.

1. 2-(Nomega-L-arginino)succinate arginine-lyase (fumarate-forming) (MNXR782_i), EC 4.3.2.1
   L-argininium(1+) + fumarate(2-) ⇌ (N(omega)-L-arginino)succinate(1-)  (intracellular)
   Genes: MED152_02655
   KEGG R01086

2. L-Citrulline:L-aspartate ligase (AMP-forming) (MNXR783_i), EC 6.3.4.5
   H(+) + diphosphate(3-) + AMP + (N(omega)-L-arginino)succinate(1-) ⇌ L-citrulline zwitterion + ATP + L-aspartate(1-)  (intracellular)
   Genes: MED152_02620
   KEGG R01954

3. N-acetyl-L-citrulline amidohydrolase (MNXR8886_i), EC 3.5.1.16, 3.5.1.-
   H2O + N-acetyl-L-citrullinate ⇌ L-citrulline zwitterion + acetate  (intracellular)
   Genes: MED152_02650
   KEGG R09107

4. N2-Acetyl-L-ornithine amidohydrolase (MNXR437_i), EC 3.5.1.14, 3.5.1.16
   H2O + N(2)-acetyl-L-ornithine zwitterion ⇌ L-ornithinium(1+) + acetate  (intracellular)
   Genes: MED152_02650
   KEGG R00669

5. L-Ornithine:2-oxo-acid aminotransferase (MNXR32762_i), EC 2.6.1.13
   L-ornithinium(1+) + 2-oxoglutarate ⇌ L-glutamic 5-semialdehyde zwitterion + L-glutamate  (intracellular)
   Genes: MED152_00860
   KEGG R00667

6. L-Glutamate 5-semialdehyde:NAD+ oxidoreductase (MNXR32297_i), EC 1.5.1.12
   H2O + L-glutamic 5-semialdehyde zwitterion + NAD(+) ⇌ 2 H(+) + NADH(2-) + L-glutamate  (intracellular)
   Genes: MED152_05970
   KEGG R00245

7. L-Glutamate:NADP+ oxidoreductase (deaminating) (MNXR33333_i), EC 1.4.1.13, 1.4.1.2, 1.4.1.3, 1.4.1.4
   H2O + NADP(+) + L-glutamate ⇌ H(+) + NH4(+) + 2-oxoglutarate + NADPH  (intracellular)
   Genes: MED152_08660 or MED152_03775 or MED152_05820 or MED152_06410
   KEGG R00248

8. L-erythro-4-hydroxyglutamate:2-oxoglutarate aminotransferase (MNXR59766_i), EC 2.6.1.1, 2.6.1.23
   2-oxoglutarate + 4-hydroxy-L-glutamate(1-) ⇌ L-glutamate + D-4-hydroxy-2-oxoglutarate  (intracellular)
   Genes: MED152_03775 or MED152_06410
   KEGG R05052

9. D-4-Hydroxy-2-oxoglutarate glyoxylate-lyase (MNXR56317_i), EC 4.1.1.3, 4.1.2.14, 4.1.3.16
   pyruvate + glyoxylate ⇌ D-4-hydroxy-2-oxoglutarate  (intracellular)
   Genes: MED152_10140
   KEGG R00471

10. D-Aspartate:2-oxoglutarate aminotransferase (MNXR59767_i), EC 2.6.1.21
   4-hydroxy-L-glutamate(1-) + oxaloacetate ⇌ D-4-hydroxy-2-oxoglutarate + D-aspartate(1-)  (intracellular)
   Genes: MED152_03775 or MED152_06410
   KEGG R05053

11. L-Glutamate:ammonia ligase (ADP-forming) (MNXR32767_i), EC 6.3.1.2
   H(+) + L-glutamine zwitterion + ADP + phosphate ⇌ NH4(+) + ATP + L-glutamate  (intracellular)
   Genes: MED152_05920 or MED152_05925 or MED152_06390
   KEGG R00253

12. L-Glutamine amidohydrolase (MNXR32746_i), EC 1.4.1.13, 1.4.7.1, 3.5.1.2, 3.5.1.38, 4.3.3.6, 6.3.5.4, 6.3.5.5
   H2O + L-glutamine zwitterion ⇌ NH4(+) + L-glutamate  (intracellular)
   Genes: MED152_06390 or MED152_05920 or MED152_05925
   KEGG R00256

13. (S)-1-pyrroline-5-carboxylate:NAD+ oxidoreductase (MNXR32068_i), EC 1.5.1.-, 1.5.1.12
   2 H2O + (S)-1-pyrroline-5-carboxylate + NAD(+) ⇌ H(+) + NADH(2-) + L-glutamate  (intracellular)
   Genes: MED152_05970
   KEGG R00707

14. (S)-1-pyrroline-5-carboxylate:NADP+ oxidoreductase (MNXR32829_i), EC 1.5.1.12
   2 H2O + (S)-1-pyrroline-5-carboxylate + NADP(+) ⇌ H(+) + NADPH + L-glutamate  (intracellular)
   Genes: MED152_05970
   KEGG R00708

15. L-glutamate:NAD+ oxidoreductase (deaminating) (MNXR32818_i), EC 1.4.1.2, 1.4.1.3, 1.4.1.4
   H2O + NAD(+) + L-glutamate ⇌ H(+) + NADH(2-) + NH4(+) + 2-oxoglutarate  (intracellular)
   Genes: MED152_08660 or MED152_03775 or MED152_05820 or MED152_06410
   KEGG R00243

16. L-Proline:NAD+ 5-oxidoreductase (MNXR4062_i), EC 1.5.1.2, 1.5.99.8
   H(+) + H(+) + NADH(2-) + (S)-1-pyrroline-5-carboxylate ⇌ L-proline + NAD(+)  (intracellular)
   Genes: MED152_02630 or MED152_02740
   KEGG R01248

17. trans-4-Hydroxy-L-proline:NAD+ 5-oxidoreductase (MNXR3011_i), EC 1.5.1.12, 1.5.1.2
   H(+) + H(+) + NADH(2-) + 1-pyrroline-3-hydroxy-5-carboxylate ⇌ NAD(+) + trans-4-hydroxy-L-proline zwitterion  (intracellular)
   Genes: MED152_02630
   KEGG R03291

18. trans-4-Hydroxy-L-proline:NADP+ 5-oxidoreductase (MNXR3012_i), EC 1.5.1.12, 1.5.1.2
   H(+) + H(+) + NADPH + 1-pyrroline-3-hydroxy-5-carboxylate ⇌ NADP(+) + trans-4-hydroxy-L-proline zwitterion  (intracellular)
   Genes: MED152_02630
   KEGG R03293

19. trans-4-Hydroxy-L-proline:(acceptor) oxidoreductase (MNXR59472_i), EC 1.5.-.-, 1.5.1.12, 1.5.99.8
   H(+) + FADH2 + 1-pyrroline-3-hydroxy-5-carboxylate ⇌ trans-4-hydroxy-L-proline zwitterion + FAD  (intracellular)
   Genes: MED152_02630
   KEGG R03295

20. N-acetyl-L-glutamate-5-semialdehyde:NADP+ 5-oxidoreductase (phosphrylating) (MNXR571_i), EC 1.2.1.38
   H(+) + N-acetyl-L-gamma-glutamyl phosphate(3-) + NADPH ⇌ 2-acetamido-5-oxopentanoate + NADP(+) + phosphate  (intracellular)
   Genes: MED152_02625
   KEGG R03443

21. L-Proline:NADP+ 5-oxidoreductase (MNXR55820_i), EC 1.5.1.2
   2 H(+) + (S)-1-pyrroline-5-carboxylate + NADPH ⇌ L-proline + NADP(+)  (intracellular)
   Genes: MED152_02630 or MED152_02740
   KEGG R01251

22. L-1-Pyrroline-3-hydroxy-5-carboxylate:NADP+ oxidoreductase (MNXR26535_i), EC 1.5.1.12
   2 H2O + NADP(+) + 1-pyrroline-3-hydroxy-5-carboxylate ⇌ H(+) + 4-hydroxy-L-glutamate(1-) + NADPH  (intracellular)
   Genes: MED152_05970
   KEGG R04445

23. L-1-Pyrroline-3-hydroxy-5-carboxylate:NAD+ oxidoreductase (MNXR26532_i), EC 1.5.1.-, 1.5.1.12
   2 H2O + NAD(+) + 1-pyrroline-3-hydroxy-5-carboxylate ⇌ H(+) + NADH(2-) + 4-hydroxy-L-glutamate(1-)  (intracellular)
   Genes: MED152_05970
   KEGG R04444

24. L-erythro-4-Hydroxyglutamate:NAD+ oxidoreductase (MNXR54919_i), EC 1.5.1.12, 1.5.99.8
   H2O + L-4-hydroxyglutamate semialdehyde + NAD(+) ⇌ 2 H(+) + NADH(2-) + 4-hydroxy-L-glutamate(1-)  (intracellular)
   Genes: MED152_05970 or MED152_02740
   KEGG R05051

25. L-proline:(acceptor) oxidoreductase (MNXR56693_i), EC 1.5.99.8
   H(+) + AH2 + (S)-1-pyrroline-5-carboxylate ⇌ L-proline + an oxidized electron acceptor  (intracellular)
   Genes: MED152_02740 or MED152_02630
   KEGG R01253

26. 4-Guanidinobutanamide amidohydrolase (MNXR55041_i), EC 3.5.1.4
   H2O + 4-guanidiniumylbutanamide(1+) ⇌ 4-guanidinobutanoic acid zwitterion + NH4(+)  (intracellular)
   Genes: MED152_03960
   KEGG R03180

27. N2-Acetyl-L-ornithine:L-glutamate N-acetyltransferase (MNXR33559_i), EC 2.3.1.35
   L-ornithinium(1+) + N-acetyl-L-glutamate(2-) ⇌ N(2)-acetyl-L-ornithine zwitterion + L-glutamate  (intracellular)
   Genes: MED152_02650
   KEGG R02282

28. N-Acetylputrescine acetylhydrolase (MNXR6538_i), EC 3.5.1.62
   putrescine + acetate ⇌ N-acetylputrescinium + H2O  (intracellular)
   Genes: MED152_13429
   KEGG R01156

29. acetyl-CoA:putrescine N-acetyltransferase (MNXR4515_i), EC 2.3.1.57
   H(+) + N-acetylputrescinium + CoA ⇌ putrescine + acetyl-CoA(4-)  (intracellular)
   Genes: MED152_13429
   KEGG R01154

30. ATP:N-acetyl-L-glutamate 5-phosphotransferase (MNXR382_i), EC 2.7.2.8
   ATP + N-acetyl-L-glutamate(2-) ⇌ N-acetyl-L-gamma-glutamyl phosphate(3-) + ADP  (intracellular)
   Genes: MED152_02645
   KEGG R02649

31. carbamoyl-phosphate:N2-succinyl-L-ornithine carbamoyltransferase (MNXR8898_i), EC 2.1.3.11
   H(+) + N(2)-(3-carboxylatopropionyl)-L-citrullinate + phosphate ⇌ N(2)-succinyl-L-ornithinate(1-) + carbamoyl phosphate(2-)  (intracellular)
   Genes: MED152_02640
   KEGG R08937

Genes: MED152_02620, MED152_02655, MED152_08660, MED152_03775, MED152_05820, MED152_06410, MED152_05920, MED152_05925, MED152_06390, MED152_05970, MED152_02645, MED152_02625, MED152_02650, MED152_00860, MED152_02630, MED152_02740, MED152_10140, MED152_03960, MED152_13429, MED152_02640